Urea degradation in Grosmannia clavigera kw1407

Class: Nitrogen metabolism. Proteins placed by automatic annotation (unreviewed entries).

Sub-pathway: CO(2) and NH(3) from urea (urease route)
Step 1 of 1: urease (EC 3.5.1.5). Genes: CMQ_4376 (F0XU23)
  urea + 2 H2O + H(+) = hydrogencarbonate + 2 NH4(+) [RHEA:20557]
